One subsystem of EMBL GEMs Duganella sacchari Sac 22, a genome-scale metabolic model of Duganella sacchari Sac 22: 11 reactions and 10 genes.
The model file names no subsystems; reactions are grouped by the subsystem or pathway that their identifiers have in BiGG, VMH, KEGG or MetaCyc, so a group may be only a fragment of its pathway.

- 6-Phospho-D-gluconate -> 2-Dehydro-3-deoxy-D-gluconate 6-phosphate + H2O in the cytosol. 6-phosphogluconate dehydratase (EC 4.2.1.12), encoded by WP_072781310.1.
- 2-Dehydro-3-deoxy-D-gluconate 6-phosphate -> Glyceraldehyde 3-phosphate + Pyruvate in the cytosol. 2-dehydro-3-deoxy-phosphogluconate aldolase (EC 4.1.2.55), encoded by WP_072781309.1.
- Glyceraldehyde 3-phosphate + Sedoheptulose 7-phosphate <-> D-Erythrose 4-phosphate + D-Fructose 6-phosphate in the cytosol. Transaldolase (EC 2.2.1.2), encoded by WP_072781326.1 or WP_084560137.1.
- Sedoheptulose 1,7-bisphosphate <-> Dihydroxyacetone phosphate + D-Erythrose 4-phosphate in the cytosol. Sedoheptulose 1,7-bisphosphate D-glyceraldehyde-3-phosphate-lyase (EC 4.1.2.13), encoded by WP_072785951.1.
- D-Erythrose 4-phosphate + D-Xylulose 5-phosphate <-> D-Fructose 6-phosphate + Glyceraldehyde 3-phosphate in the cytosol. Transketolase (EC 2.2.1.1), encoded by WP_072784827.1.
- Alpha-D-Ribose 5-phosphate + D-Xylulose 5-phosphate <-> Glyceraldehyde 3-phosphate + Sedoheptulose 7-phosphate in the cytosol. Transketolase (EC 2.2.1.1), encoded by WP_072784827.1.
- D-Glucose 6-phosphate + NADP+ <-> 6-phospho-D-glucono-1,5-lactone + H+ + NADPH in the cytosol. Glucose 6-phosphate dehydrogenase (EC 1.1.1.49), encoded by WP_072781316.1.
- D-Glucose 6-phosphate <-> Beta D glucose 6 phosphate in the cytosol. Glucose 6 phosphate isomerase (EC 5.3.1.9), encoded by WP_072781312.1.
- NADP+ + Beta D glucose 6 phosphate -> 6-phospho-D-glucono-1,5-lactone + H+ + NADPH in the cytosol. Beta-D-Glucose-6-phosphate NADP+ 1-oxoreductase (EC 1.1.1.49), encoded by WP_072781316.1.
- Alpha-D-Ribose 5-phosphate <-> D-Ribulose 5-phosphate in the cytosol. Ribose-5-phosphate isomerase (EC 5.3.1.6), encoded by WP_072781291.1.
- D-Ribulose 5-phosphate <-> D-Xylulose 5-phosphate in the cytosol. Ribulose 5-phosphate 3-epimerase (EC 5.1.3.1), encoded by WP_072787063.1.

Subsystem: Pentose phosphate pathway